Organism: Alteribacillus persepolensis. Proteins placed by automatic annotation (unreviewed entries).

Sub-pathway: dUMP from dCTP
Step 1 of 1: dCTP deaminase (dUMP-forming) (EC 3.5.4.30). Genes: dcd (SAMN05192534_1165, A0A1G8GJ98)
  dCTP + 2 H2O = dUMP + NH4(+) + diphosphate [RHEA:19205]

Pathway: dUMP biosynthesis (pyrimidine metabolism) in Alteribacillus persepolensis.
